Organism: Lotus japonicus
Source: MapMan bin assignment (PLAZA 5.0)

Genes assigned to this bin (3):
- Lj3g0024054
- Lj3g0020651
- Lj6g0017198

MapMan bin: Phytohormone action > brassinosteroid > perception and signal transduction > protein kinase (BIN2)
Identifier: 11.3.2.3
Parent bin: Phytohormone action > brassinosteroid > perception and signal transduction
